Lysine degradation - Capnocytophaga haemolytica
KEGG pathway chg00310
Organism: Capnocytophaga haemolytica (Prokaryotes > Bacteria > Bacteroidota > Capnocytophaga)
Derived from the reference map by orthology, which does not show that the pathway is active here.
Class: Metabolism > Amino acid metabolism

[Reactions]
- [Dihydrolipoyllysine-residue succinyltransferase] S-glutaryldihydrolipoyllysine => Glutaryl-CoA. Glutaryl-CoA + Enzyme N6-(dihydrolipoyl)lysine <=> CoA + [Dihydrolipoyllysine-residue succinyltransferase] S-glutaryldihydrolipoyllysine (R02571, EC 2.3.1.61). Catalysed by 2-oxoglutarate dehydrogenase E2 component (dihydrolipoamide succinyltransferase): AXF12_11140, AXF12_06090.
- Enzyme N6-(dihydrolipoyl)lysine => Enzyme N6-(lipoyl)lysine. Enzyme N6-(dihydrolipoyl)lysine + NAD+ <=> Enzyme N6-(lipoyl)lysine + NADH + H+ (R07618, EC 1.8.1.4). Catalysed by dihydrolipoyl dehydrogenase: AXF12_08495, AXF12_05270.
